Malonyl-CoA biosynthesis in Kaistella haifensis DSM 19056

Class: Lipid metabolism. Proteins placed by automatic annotation (unreviewed entries).

Sub-pathway: malonyl-CoA from acetyl-CoA
Step 1 of 1: biotin carboxylase (EC 6.3.4.14). Genes: AP75_00240 (A0A246BCL0)
  N(6)-biotinyl-L-lysyl-[protein] + hydrogencarbonate + ATP = N(6)-carboxybiotinyl-L-lysyl-[protein] + ADP + phosphate + H(+) [RHEA:13501]
Step 1 of 1: acetyl-CoA carboxytransferase (EC 2.1.3.15). Genes: accD (AP75_03205, A0A246BBY1), accA (AP75_00205, A0A246BCM1)
  N(6)-carboxybiotinyl-L-lysyl-[protein] + acetyl-CoA = N(6)-biotinyl-L-lysyl-[protein] + malonyl-CoA [RHEA:54728]
